Degradation of flavonoids - Sphingobacterium spiritivorum
KEGG pathway sspi00946
Organism: Sphingobacterium spiritivorum (Prokaryotes > Bacteria > Bacteroidota > Sphingobacterium)
Derived from the reference map by orthology, which does not show that the pathway is active here.
Class: Metabolism > Biosynthesis of other secondary metabolites

Flavonoids are polyphenolic compounds with the C6-C3-C6 skeleton structure. Natural flavonoids, including their O-glycoside and C-glycoside forms, are synthesized as plant secondary metabolites and thus ubiquitously found in foods of plant origin. Because of the potential health benefits of dietary flavonoids, there has been much interest in characterizing the involvement of gut microbiome and identifying key metabolites and their interactions. For example, equol metabolized from soy products is known to have estrogenic activity.

## Reactions
Daidzin => Daidzein. Daidzin + H2O <=> Daidzein + beta-D-Glucose (R13051, EC 3.2.1.21). Catalysed by beta-glucosidase: bglX (I6J01_01425), I6J01_11330, I6J01_19650; beta-glucosidase: I6J01_16535.
Genistin => Genistein. Genistin + H2O <=> Genistein + beta-D-Glucose (R13052, EC 3.2.1.21). Catalysed by beta-glucosidase: bglX, I6J01_11330, I6J01_19650; beta-glucosidase: I6J01_16535.
Rutin => Isoquercitrin. Rutin + H2O <=> Isoquercitrin + beta-L-Rhamnose (R13063, EC 3.2.1.40). Catalysed by alpha-L-rhamnosidase: I6J01_00750.
Isoquercitrin => Quercetin. Isoquercitrin + H2O <=> Quercetin + beta-D-Glucose (R13065, EC 3.2.1.21). Catalysed by beta-glucosidase: bglX, I6J01_11330, I6J01_19650; beta-glucosidase: I6J01_16535.
Naringin => Naringenin 7-O-beta-D-glucoside. Naringin + H2O <=> Naringenin 7-O-beta-D-glucoside + beta-L-Rhamnose (R13064, EC 3.2.1.40). Catalysed by alpha-L-rhamnosidase: I6J01_00750.
Naringenin 7-O-beta-D-glucoside => Naringenin. Naringenin 7-O-beta-D-glucoside + H2O <=> Naringenin + beta-D-Glucose (R13081, EC 3.2.1.21). Catalysed by beta-glucosidase: bglX, I6J01_11330, I6J01_19650; beta-glucosidase: I6J01_16535.
